CDP-diacylglycerol biosynthesis in Amycolatopsis australiensis

Class: Phospholipid metabolism. Proteins placed by automatic annotation (unreviewed entries).

Sub-pathway: CDP-diacylglycerol from sn-glycerol 3-phosphate
Step 3 of 3: phosphatidate cytidylyltransferase (EC 2.7.7.41). Genes: SAMN04489730_7832 (A0A1K1T457)
  a 1,2-diacyl-sn-glycero-3-phosphate + CTP + H(+) = a CDP-1,2-diacyl-sn-glycerol + diphosphate [RHEA:16229]
